# LOC106294508 targets

Organism: Brassica oleracea
Source: PlantRegMap
Method: promoter motif matches that lie in conserved elements or pass the FunTFBS conservation filter

Targets with a functional binding site (FunTFBS) (223):
LOC106320372, LOC106331904, LOC106327335, LOC106317008, LOC106292456, LOC106319096, LOC106330097, LOC106302561, LOC106344006, LOC106316929, LOC106318623, LOC106336406, LOC106343713, LOC106322473, LOC106342783, LOC106323727, LOC106302278, LOC106325700, LOC106294617, LOC106315768, LOC106309584, LOC106319575, LOC106305714, LOC106329824, LOC106335351,
LOC106296435, LOC106342184, LOC106310126, LOC106300237, LOC106322874, LOC106329690, LOC106318536, LOC106339737, LOC106327684, LOC106328460, LOC106327610, LOC106307118, LOC106293846, LOC106327459, LOC106335438, LOC106327465, LOC106335164, LOC106344515, LOC106327025, LOC106303921, LOC106311629, LOC106335224, LOC106300727, LOC106341801, LOC106304366,
LOC106306153, LOC106319030, LOC106320972, LOC106304190, LOC106318054, LOC106336218, LOC106302904, LOC106333434, LOC106335114, LOC106319683, LOC106343589, LOC106317991, LOC106337790, LOC106335817, LOC106308635, LOC106311926, LOC106317828, LOC106308406, LOC106344828, LOC106337877, LOC106311520, LOC106300319, LOC106297010, LOC106312579, LOC106338048,
LOC106327186, LOC106302227, LOC106293104, LOC106327762, LOC106296219, LOC106339381, LOC106337543, LOC106326767, LOC106329483, LOC106315302, LOC106327159, LOC106300241, LOC106344850, LOC106313745, LOC106339586, LOC106343087, LOC106312301, LOC106305717, LOC106339283, LOC106292921, LOC106318333, LOC106340068, LOC106294520, LOC106322818, LOC106318300,
LOC106340431, LOC106310091, LOC106308640, LOC106312292, LOC106334579, LOC106292433, LOC106311090, LOC106300387, LOC106295224, LOC106312797, LOC106328143, LOC106292924, LOC106321545, TRNAI-AAU, LOC106311049, LOC106303183, LOC106305735, LOC106316208, LOC106332487, LOC106339890, LOC106341880, LOC106295427, LOC106332801, LOC106322712, LOC106329285,
LOC106343665, LOC106314637, LOC106329328, LOC106307879, LOC106292744, LOC106295773, LOC106330733, LOC106324742, LOC106319554, LOC106334566, LOC106313108, LOC106303862, LOC106305957, LOC106312354, LOC106301148, LOC106317246, LOC106315773, LOC106325138, LOC106329325, LOC106319022, LOC106343976, LOC106318189, LOC106325868, LOC106296015, LOC106292985,
LOC106330807, LOC106331917, LOC106339812, LOC106300677, LOC106323583, LOC106300365, LOC106312423, LOC106303705, LOC106312727, LOC106330278, LOC106326768, LOC106300912, LOC106308600, LOC106327538, LOC106323138, LOC106341763, LOC106335793, LOC106293031, LOC106315478, LOC106298695, LOC106305733, LOC106320082, LOC106303677, LOC106322785, LOC106296519,
LOC106317818, LOC106335693, LOC106308191, LOC106306026, LOC106341983, LOC106300239, LOC106333282, LOC106328381, LOC106307751, LOC106312300, LOC106335087, LOC106315526, LOC106342316, LOC106311481, LOC106315213, LOC106310550, LOC106333919, LOC106332003, LOC106331099, LOC106318407, LOC106309849, LOC106317655, LOC106305011, LOC106337139, LOC106321020,
LOC106341616, LOC106295632, LOC106301624, LOC106296851, LOC106320870, LOC106293102, LOC106335608, LOC106340017, LOC106340150, LOC106342745, LOC106328115, LOC106296901, LOC106310269, LOC106334798, LOC106316350, LOC106294532, LOC106331431, LOC106311388, LOC106313141, LOC106316954, LOC106336200, LOC106301584, LOC106297349

Targets with a motif in a conserved element (1100):
LOC106292167, LOC106292235, LOC106292258, LOC106292339, LOC106292341, LOC106292347, LOC106292450, LOC106292460, LOC106292473, LOC106292510, LOC106292534, LOC106292564, LOC106292596, LOC106292722, LOC106292791, LOC106292832, LOC106292885, LOC106292932, LOC106292965, LOC106292968, LOC106293072, LOC106293105, LOC106293158, LOC106293211, LOC106293256,
LOC106293396, LOC106293409, LOC106293470, LOC106293522, LOC106293528, LOC106293646, LOC106293686, LOC106293877, LOC106293891, LOC106293902, LOC106293924, LOC106293948, LOC106294098, LOC106294301, LOC106294334, LOC106294352, LOC106294507, LOC106294536, LOC106294566, LOC106294587, LOC106294635, LOC106294637, LOC106294657, LOC106294662, LOC106294664,
LOC106294670, LOC106294680, LOC106294698, LOC106294753, LOC106294755, LOC106294765, LOC106294789, LOC106294889, LOC106294986, LOC106295003, LOC106295007, LOC106295120, LOC106295123, LOC106295160, LOC106295181, LOC106295195, LOC106295197, LOC106295234, LOC106295262, LOC106295387, LOC106295454, LOC106295464, LOC106295493, LOC106295513, LOC106295668,
LOC106295725, LOC106295791, LOC106295802, LOC106295813, LOC106295857, LOC106295880, LOC106295905, LOC106295912, LOC106296002, LOC106296357, LOC106296463, LOC106296489, LOC106296508, LOC106296552, LOC106296556, LOC106296562, LOC106296566, LOC106296580, LOC106296631, LOC106296662, LOC106296663, LOC106296736, LOC106296788, LOC106296794, LOC106296814,
LOC106296855, LOC106296856, LOC106296863, LOC106296876, LOC106296881, LOC106297014, LOC106297064, LOC106297114, LOC106297333, LOC106297474, LOC106297545, LOC106297686, LOC106297702, LOC106297749, LOC106297867, LOC106297903, LOC106297908, LOC106297957, LOC106298110, LOC106298151, LOC106298178, LOC106298204, LOC106298274, LOC106298286, LOC106298400,
LOC106298407, LOC106298459, LOC106298477, LOC106298505, LOC106298530, LOC106298553, LOC106298566, LOC106298629, LOC106298674, LOC106298718, LOC106298730, LOC106298765, LOC106298796, LOC106298807, LOC106299039, LOC106299042, LOC106299164, LOC106299177, LOC106299329, LOC106299577, LOC106299643, LOC106299777, LOC106299784, LOC106299821, LOC106299853,
LOC106299916, LOC106299917, LOC106299994, LOC106300023, LOC106300044, LOC106300063, LOC106300121, LOC106300179, LOC106300185, LOC106300216, LOC106300217, LOC106300223, LOC106300277, LOC106300282, LOC106300337, LOC106300338, LOC106300342, LOC106300360, LOC106300453, LOC106300465, LOC106300497, LOC106300523, LOC106300529, LOC106300580, LOC106300593,
LOC106300609, LOC106300724, LOC106300739, LOC106300740, LOC106300876, LOC106300904, LOC106300953, LOC106300990, LOC106301046, LOC106301050, LOC106301099, LOC106301109, LOC106301131, LOC106301161, LOC106301197, LOC106301220, LOC106301241, LOC106301334, LOC106301389, LOC106301425, LOC106301467, LOC106301514, LOC106301539, LOC106301587, LOC106301588,
LOC106301591, LOC106301613, LOC106301619, LOC106301722, LOC106301787, LOC106301840, LOC106301873, LOC106301891, LOC106301985, LOC106302011, LOC106302098, LOC106302101, LOC106302107, LOC106302274, LOC106302392, LOC106302397, LOC106302465, LOC106302472, LOC106302538, LOC106302727, LOC106302748, LOC106303007, LOC106303059, LOC106303148, LOC106303210,
LOC106303261, LOC106303268, LOC106303284, LOC106303323, LOC106303325, LOC106303370, LOC106303403, LOC106303510, LOC106303696, LOC106303754, LOC106303772, LOC106303783, LOC106303809, LOC106303932, LOC106303953, LOC106304035, LOC106304079, LOC106304186, LOC106304189, LOC106304220, LOC106304266, LOC106304301, LOC106304325, LOC106304517, LOC106304581,
LOC106304633, LOC106304692, LOC106304708, LOC106304794, LOC106304861, LOC106304891, LOC106304909, LOC106304915, LOC106304943, LOC106304957, LOC106305006, LOC106305068, LOC106305081, LOC106305100, LOC106305161, LOC106305212, LOC106305237, LOC106305363, LOC106305415, LOC106305486, LOC106305535, LOC106305806, LOC106305860, LOC106305898, LOC106305930,
LOC106305958, LOC106305979, LOC106306047, LOC106306064, LOC106306065, LOC106306094, LOC106306101, LOC106306149, LOC106306198, LOC106306213, LOC106306216, LOC106306273, LOC106306276, LOC106306364, LOC106306365, LOC106306389, LOC106306427, LOC106306455, LOC106306585, LOC106306588, LOC106306602, LOC106306605, LOC106306629, LOC106306700, LOC106306808,
LOC106306854, LOC106306857, LOC106306870, LOC106306888, LOC106306951, LOC106306970, LOC106307016, LOC106307039, LOC106307123, LOC106307177, LOC106307222, LOC106307256, LOC106307265, LOC106307303, LOC106307380, LOC106307433, LOC106307440, LOC106307468, LOC106307554, LOC106307588, LOC106307653, LOC106307665, LOC106307681, LOC106307721, LOC106307731,
LOC106307756, LOC106307790, LOC106307818, LOC106307865, LOC106307907, LOC106307928, LOC106307948, LOC106307957, LOC106308025, LOC106308060, LOC106308082, LOC106308110, LOC106308157, LOC106308246, LOC106308265, LOC106308322, LOC106308346, LOC106308348, LOC106308417, LOC106308420, LOC106308423, LOC106308427, LOC106308446, LOC106308579, LOC106308619,
LOC106308701, LOC106308708, LOC106308733, LOC106308742, LOC106308753, LOC106308759, LOC106308811, LOC106308911, LOC106309103, LOC106309170, LOC106309271, LOC106309284, LOC106309331, LOC106309395, LOC106309406, LOC106309466, LOC106309514, LOC106309534, LOC106309540, LOC106309570, LOC106309579, LOC106309627, LOC106309639, LOC106309667, LOC106309671,
LOC106309753, LOC106309787, LOC106309792, LOC106309816, LOC106309825, LOC106309899, LOC106309911, LOC106309939, LOC106310066, LOC106310071, LOC106310141, LOC106310161, LOC106310185, LOC106310209, LOC106310218, LOC106310318, LOC106310384, LOC106310399, LOC106310507, LOC106310558, LOC106310742, LOC106310782, LOC106310796, LOC106310840, LOC106310917,
LOC106310978, LOC106310994, LOC106311006, LOC106311076, LOC106311188, LOC106311286, LOC106311324, LOC106311378, LOC106311411, LOC106311423, LOC106311563, LOC106311565, LOC106311587, LOC106311723, LOC106311741, LOC106311769, LOC106311936, LOC106311974, LOC106311981, LOC106311994, LOC106312037, LOC106312109, LOC106312145, LOC106312165, LOC106312191,
LOC106312201, LOC106312203, LOC106312236, LOC106312251, LOC106312263, LOC106312357, LOC106312372, LOC106312413, LOC106312414, LOC106312417, LOC106312436, LOC106312453, LOC106312465, LOC106312484, LOC106312543, LOC106312557, LOC106312581, LOC106312637, LOC106312655, LOC106312656, LOC106312657, LOC106312702, LOC106312722, LOC106312752, LOC106312809,
LOC106312817, LOC106312835, LOC106312848, LOC106312959, LOC106313008, LOC106313033, LOC106313083, LOC106313142, LOC106313242, LOC106313297, LOC106313336, LOC106313371, LOC106313381, LOC106313417, LOC106313426, LOC106313429, LOC106313517, LOC106313521, LOC106313601, LOC106313664, LOC106313680, LOC106313691, LOC106313746, LOC106313756, LOC106313842,
LOC106313887, LOC106313960, LOC106313971, LOC106313975, LOC106314012, LOC106314015, LOC106314043, LOC106314559, LOC106314779, LOC106314911, LOC106314917, LOC106314967, LOC106315020, LOC106315128, LOC106315136, LOC106315307, LOC106315335, LOC106315384, LOC106315406, LOC106315418, LOC106315473, LOC106315482, LOC106315507, LOC106315547, LOC106315548,
LOC106315570, LOC106315633, LOC106315713, LOC106315717, LOC106315744, LOC106315756, LOC106315841, LOC106315868, LOC106315918, LOC106315952, LOC106316078, LOC106316092, LOC106316094, LOC106316266, LOC106316398, LOC106316429, LOC106316594, LOC106316661, LOC106316763, LOC106316786, LOC106316951, LOC106316966, LOC106316978, LOC106316983, LOC106317000,
LOC106317063, LOC106317210, LOC106317213, LOC106317288, LOC106317371, LOC106317394, LOC106317408, LOC106317633, LOC106317724, LOC106317806, LOC106317881, LOC106317895, LOC106317913, LOC106317925, LOC106317926, LOC106317935, LOC106317977, LOC106317987, LOC106317989, LOC106318035, LOC106318036, LOC106318045, LOC106318144, LOC106318146, LOC106318191,
LOC106318215, LOC106318231, LOC106318239, LOC106318242, LOC106318250, LOC106318264, LOC106318289, LOC106318295, LOC106318313, LOC106318319, LOC106318422, LOC106318521, LOC106318550, LOC106318558, LOC106318559, LOC106318584, LOC106318592, LOC106318595, LOC106318631, LOC106318710, LOC106318748, LOC106318777, LOC106318865, LOC106318924, LOC106318931,
LOC106318932, LOC106318954, LOC106318994, LOC106318999, LOC106319001, LOC106319005, LOC106319021, LOC106319071, LOC106319072, LOC106319140, LOC106319210, LOC106319212, LOC106319229, LOC106319238, LOC106319261, LOC106319264, LOC106319266, LOC106319298, LOC106319311, LOC106319312, LOC106319316, LOC106319323, LOC106319400, LOC106319410, LOC106319426,
LOC106319443, LOC106319494, LOC106319813, LOC106319814, LOC106319923, LOC106319928, LOC106320021, LOC106320108, LOC106320154, LOC106320214, LOC106320215, LOC106320264, LOC106320353, LOC106320417, LOC106320422, LOC106320481, LOC106320483, LOC106320486, LOC106320722, LOC106320783, LOC106320793, LOC106320796, LOC106320863, LOC106320980, LOC106321080,
LOC106321166, LOC106321224, LOC106321272, LOC106322088, LOC106322235, LOC106322442, LOC106322447, LOC106322516, LOC106322534, LOC106322567, LOC106322624, LOC106322634, LOC106322685, LOC106322686, LOC106322778, LOC106322796, LOC106322831, LOC106322843, LOC106322918, LOC106322920, LOC106322928, LOC106322946, LOC106323025, LOC106323074, LOC106323199,
LOC106323232, LOC106323259, LOC106323301, LOC106323399, LOC106323413, LOC106323441, LOC106323463, LOC106323598, LOC106323698, LOC106324173, LOC106324191, LOC106324256, LOC106324358, LOC106324452, LOC106324486, LOC106324557, LOC106324711, LOC106324752, LOC106324766, LOC106324840, LOC106324878, LOC106324880, LOC106324933, LOC106325019, LOC106325051,
LOC106325137, LOC106325139, LOC106325187, LOC106325273, LOC106325299, LOC106325309, LOC106325645, LOC106325796, LOC106325842, LOC106325851, LOC106325927, LOC106326145, LOC106326149, LOC106326369, LOC106326442, LOC106326459, LOC106326480, LOC106326532, LOC106326578, LOC106326640, LOC106326668, LOC106326774, LOC106326797, LOC106326839, LOC106326848,
LOC106326921, LOC106326932, LOC106326943, LOC106326962, LOC106326996, LOC106327098, LOC106327169, LOC106327213, LOC106327301, LOC106327321, LOC106327328, LOC106327341, LOC106327519, LOC106327673, LOC106327714, LOC106327761, LOC106327820, LOC106327914, LOC106327932, LOC106327952, LOC106327972, LOC106327999, LOC106328009, LOC106328010, LOC106328011,
LOC106328026, LOC106328069, LOC106328129, LOC106328178, LOC106328188, LOC106328218, LOC106328250, LOC106328265, LOC106328376, LOC106328380, LOC106328406, LOC106328421, LOC106328432, LOC106328438, LOC106328467, LOC106328480, LOC106328546, LOC106328595, LOC106328600, LOC106328656, LOC106328759, LOC106328811, LOC106328825, LOC106328850, LOC106328865,
LOC106328909, LOC106328945, LOC106329007, LOC106329030, LOC106329055, LOC106329080, LOC106329184, LOC106329298, LOC106329302, LOC106329315, LOC106329367, LOC106329409, LOC106329452, LOC106329473, LOC106329482, LOC106329528, LOC106329559, LOC106329615, LOC106329671, LOC106329687, LOC106329696, LOC106329715, LOC106329787, LOC106329811, LOC106329870,
LOC106329921, LOC106329936, LOC106329982, LOC106330047, LOC106330058, LOC106330093, LOC106330169, LOC106330191, LOC106330232, LOC106330290, LOC106330692, LOC106330742, LOC106331000, LOC106331029, LOC106331037, LOC106331083, LOC106331230, LOC106331276, LOC106331279, LOC106331305, LOC106331362, LOC106331370, LOC106331382, LOC106331388, LOC106331491,
LOC106331569, LOC106331579, LOC106331595, LOC106331629, LOC106331736, LOC106331772, LOC106331789, LOC106331843, LOC106331922, LOC106331985, LOC106332004, LOC106332011, LOC106332058, LOC106332091, LOC106332119, LOC106332146, LOC106332149, LOC106332161, LOC106332232, LOC106332342, LOC106332422, LOC106332429, LOC106332433, LOC106332545, LOC106332560,
LOC106332646, LOC106332750, LOC106332755, LOC106332820, LOC106332833, LOC106332834, LOC106332860, LOC106332898, LOC106332915, LOC106332951, LOC106332990, LOC106333025, LOC106333057, LOC106333126, LOC106333141, LOC106333154, LOC106333162, LOC106333204, LOC106333337, LOC106333383, LOC106333385, LOC106333468, LOC106333472, LOC106333547, LOC106333594,
LOC106333658, LOC106333744, LOC106333769, LOC106333809, LOC106333822, LOC106333831, LOC106333835, LOC106333859, LOC106333884, LOC106334075, LOC106334090, LOC106334100, LOC106334139, LOC106334158, LOC106334249, LOC106334304, LOC106334345, LOC106334439, LOC106334440, LOC106334445, LOC106334452, LOC106334453, LOC106334460, LOC106334536, LOC106334578,
LOC106334607, LOC106334624, LOC106334655, LOC106334660, LOC106334784, LOC106334806, LOC106334817, LOC106334846, LOC106334850, LOC106334910, LOC106334965, LOC106335064, LOC106335067, LOC106335150, LOC106335163, LOC106335165, LOC106335186, LOC106335250, LOC106335284, LOC106335297, LOC106335301, LOC106335309, LOC106335334, LOC106335403, LOC106335486,
LOC106335516, LOC106335533, LOC106335552, LOC106335561, LOC106335653, LOC106335690, LOC106335720, LOC106335726, LOC106335776, LOC106335860, LOC106335883, LOC106335915, LOC106335952, LOC106336010, LOC106336016, LOC106336023, LOC106336048, LOC106336055, LOC106336107, LOC106336129, LOC106336151, LOC106336166, LOC106336251, LOC106336272, LOC106336410,
LOC106336459, LOC106336462, LOC106336467, LOC106336484, LOC106336499, LOC106336504, LOC106336512, LOC106336513, LOC106336656, LOC106336724, LOC106336776, LOC106336791, LOC106336865, LOC106336876, LOC106337008, LOC106337078, LOC106337298, LOC106337307, LOC106337445, LOC106337447, LOC106337467, LOC106337471, LOC106337680, LOC106337701, LOC106337776,
LOC106337967, LOC106337979, LOC106338170, LOC106338366, LOC106338640, LOC106338706, LOC106338746, LOC106338768, LOC106338802, LOC106338880, LOC106338915, LOC106338924, LOC106338949, LOC106339067, LOC106339092, LOC106339093, LOC106339162, LOC106339168, LOC106339256, LOC106339284, LOC106339286, LOC106339297, LOC106339337, LOC106339373, LOC106339394,
LOC106339418, LOC106339437, LOC106339541, LOC106339544, LOC106339677, LOC106339735, LOC106339979, LOC106340103, LOC106340104, LOC106340175, LOC106340323, LOC106340436, LOC106340454, LOC106340480, LOC106340543, LOC106340665, LOC106340672, LOC106340843, LOC106340936, LOC106341096, LOC106341201, LOC106341245, LOC106341252, LOC106341343, LOC106341369,
LOC106341405, LOC106341490, LOC106341491, LOC106341494, LOC106341543, LOC106341565, LOC106341658, LOC106341741, LOC106341769, LOC106341773, LOC106341884, LOC106341898, LOC106341904, LOC106341960, LOC106341988, LOC106341999, LOC106342015, LOC106342043, LOC106342052, LOC106342068, LOC106342113, LOC106342115, LOC106342159, LOC106342294, LOC106342367,
LOC106342383, LOC106342412, LOC106342429, LOC106342494, LOC106342528, LOC106342594, LOC106342595, LOC106342603, LOC106342604, LOC106342634, LOC106342648, LOC106342697, LOC106342740, LOC106342818, LOC106342856, LOC106342892, LOC106342902, LOC106343028, LOC106343052, LOC106343311, LOC106343370, LOC106343431, LOC106343510, LOC106343519, LOC106343575,
LOC106343580, LOC106343588, LOC106343601, LOC106343641, LOC106343679, LOC106343698, LOC106343725, LOC106343735, LOC106343770, LOC106343849, LOC106343862, LOC106343944, LOC106343961, LOC106343982, LOC106344015, LOC106344019, LOC106344022, LOC106344034, LOC106344272, LOC106344282, LOC106344284, LOC106344328, LOC106344353, LOC106344393, LOC106344568,
LOC106344592, LOC106344687, LOC106344878, LOC106344917, LOC106344997, TRNAA-AGC, TRNAD-GUC, TRNAE-CUC, TRNAF-GAA, TRNAG-GCC, TRNAH-GUG, TRNAK-UUU, TRNAN-GUU, TRNAP-UGG, TRNAQ-CUG, TRNAR-ACG, TRNAS-AGA, TRNAS-CGA, TRNAS-GCU, TRNAS-UGA, TRNAT-AGU, TRNAT-UGU, TRNAV-AAC, TRNAW-CCA, trnQ

Product: ethylene-responsive transcription factor ERF015-like
